Prephenate biosynthesis in Bythopirellula goksoeyrii

Class: Metabolic intermediate biosynthesis. Proteins placed by automatic annotation (unreviewed entries).

Sub-pathway: prephenate from chorismate
Step 1 of 1: chorismate mutase (EC 5.4.99.5); prephenate dehydratase (EC 4.2.1.51). Genes: pheA (Pr1d_20870, A0A5B9QL48)
  chorismate = prephenate [RHEA:13897]
  prephenate + H(+) = 3-phenylpyruvate + CO2 + H2O [RHEA:21648]
